Cytoskeleton organisation > microtubular network > Kinesin microtubule-based motor protein activities > motor protein (Kinesin-14)
Citrus clementina, MapMan bin assignment (PLAZA 5.0)

Identifier: 20.1.3.12
Parent bin: Cytoskeleton organisation > microtubular network > Kinesin microtubule-based motor protein activities

Genes assigned to this bin (16):
Ciclev10003680m.g LOC18031861 LOC18035777 LOC18036999 LOC18037096 LOC18040684 LOC18042687 LOC18042890 LOC18045771 LOC18046219 LOC18046861 LOC18048792 LOC18050431 LOC18051772 LOC18054365 LOC18054591
